Degradation of flavonoids - Vibrio tubiashii
KEGG pathway vtu00946
Organism: Vibrio tubiashii (Prokaryotes > Bacteria > other Gammaproteobacteria > Vibrio)
Genes are placed on KEGG's reference pathway by orthology. The organism may not use every step.
Only part of this genome's gene assignments is listed here.
Class: Metabolism > Biosynthesis of other secondary metabolites

Reactions:
Daidzin => Daidzein. Daidzin + H2O <=> Daidzein + beta-D-Glucose (R13051, EC 3.2.1.21). Catalysed by beta-glucosidase: IX91_16810; beta-glucosidase: IX91_10735.
Genistin => Genistein. Genistin + H2O <=> Genistein + beta-D-Glucose (R13052, EC 3.2.1.21). Catalysed by beta-glucosidase: IX91_16810; beta-glucosidase: IX91_10735.
Isoquercitrin => Quercetin. Isoquercitrin + H2O <=> Quercetin + beta-D-Glucose (R13065, EC 3.2.1.21). Catalysed by beta-glucosidase: IX91_16810; beta-glucosidase: IX91_10735.
Naringenin 7-O-beta-D-glucoside => Naringenin. Naringenin 7-O-beta-D-glucoside + H2O <=> Naringenin + beta-D-Glucose (R13081, EC 3.2.1.21). Catalysed by beta-glucosidase: IX91_16810; beta-glucosidase: IX91_10735.
